Protein homeostasis > proteolysis > serine-type peptidase activities > chloroplast Clp-type protease complex > chaperone component ClpD
Brachypodium distachyon, MapMan bin assignment (PLAZA 5.0)

Identifier: 19.4.2.9.5
Parent bin: Protein homeostasis > proteolysis > serine-type peptidase activities > chloroplast Clp-type protease complex

Genes assigned to this bin (2):
- LOC100840449 (chaperone protein ClpD1, chloroplastic)
- LOC100827330 (chaperone protein ClpD2, chloroplastic)
